One subsystem of AGORA2 Lactobacillus vaginalis ERR2221166, a genome-scale metabolic model of Lactobacillus vaginalis ERR2221166, version 2.01: 5 reactions and 3 genes.
Reactions are grouped by the subsystem they have in other AGORA2 strains.

reaction | equation | compartment | EC | gene rule | PMID
Acetylornithine deacetylase, reversible | N(2)-acetyl-L-ornithine + H2O <=> Acetate + Ornithine | cytoplasm | 3.5.1.14, 3.5.1.16 | ERR2221166.contigs.RAST.CDS.1614 or ERR2221166.contigs.RAST.CDS.724 | -
ornithine carbamoyltransferase | Carbamoyl phosphate + Ornithine <=> L-citrulline + H+ + phosphate | cytoplasm | 2.1.3.3 | ERR2221166.contigs.RAST.CDS.503 | -
Ornithine Decarboxylase | H+ + Ornithine => CO2 + Putrescine | cytoplasm | 4.1.1.17 | - | -
Spermidine Synthase | S-Adenosylmethioninamine + Putrescine => 5-Methylthioadenosine + H+ + Spermidine | cytoplasm | 2.5.1.16 | - | -
L-Glutamate 5-Semialdehyde Dehydratase (Spontaneous) | L-Glutamate 5-semialdehyde => 1-Pyrroline-5-carboxylate + H2O + H+ | cytoplasm | - | - | -

Subsystem: Urea cycle